Organism: Virgisporangium ochraceum. Proteins placed by automatic annotation (unreviewed entries).

Sub-pathway: isopentenyl diphosphate from 1-deoxy-D-xylulose 5-phosphate
Step 1 of 6: 1-deoxy-D-xylulose-5-phosphate reductoisomerase (EC 1.1.1.267). Genes: dxr (Voc01_000660, A0A8J3ZJ33)
  2-C-methyl-D-erythritol 4-phosphate + NADP(+) = 1-deoxy-D-xylulose 5-phosphate + NADPH + H(+) [RHEA:13717]
Step 2 of 6: 2-C-methyl-D-erythritol 4-phosphate cytidylyltransferase (EC 2.7.7.60). Genes: ispD (Voc01_014350, A0A8J3ZRB4)
  2-C-methyl-D-erythritol 4-phosphate + CTP + H(+) = 4-CDP-2-C-methyl-D-erythritol + diphosphate [RHEA:13429]
Step 3 of 6: 4-(cytidine 5'-diphospho)-2-C-methyl-D-erythritol kinase (EC 2.7.1.148). Genes: ispE (Voc01_052740, A0A8J3ZWR8)
  4-CDP-2-C-methyl-D-erythritol + ATP = 4-CDP-2-C-methyl-D-erythritol 2-phosphate + ADP + H(+) [RHEA:18437]
Step 4 of 6: 2-C-methyl-D-erythritol 2,4-cyclodiphosphate synthase (EC 4.6.1.12). Genes: ispF (Voc01_014370, A0A8J4E8U7)
  4-CDP-2-C-methyl-D-erythritol 2-phosphate = 2-C-methyl-D-erythritol 2,4-cyclic diphosphate + CMP [RHEA:23864]
Step 5 of 6: (E)-4-hydroxy-3-methylbut-2-enyl-diphosphate synthase (flavodoxin) (EC 1.17.7.3). Genes: ispG1 (Voc01_000640, A0A8J3ZJC4)
  (2E)-4-hydroxy-3-methylbut-2-enyl diphosphate + oxidized [flavodoxin] + H2O + 2 H(+) = 2-C-methyl-D-erythritol 2,4-cyclic diphosphate + reduced [flavodoxin] [RHEA:43604]
Step 6 of 6: 4-hydroxy-3-methylbut-2-enyl diphosphate reductase (EC 1.17.7.4). Genes: ispH2 (Voc01_097300, A0A8J4A5X3), ispH (Voc01_051870, A0A8J4ECA0)
  dimethylallyl diphosphate + 2 oxidized [2Fe-2S]-[ferredoxin] + H2O = (2E)-4-hydroxy-3-methylbut-2-enyl diphosphate + 2 reduced [2Fe-2S]-[ferredoxin] + 2 H(+) [RHEA:24825]
  isopentenyl diphosphate + 2 oxidized [2Fe-2S]-[ferredoxin] + H2O = (2E)-4-hydroxy-3-methylbut-2-enyl diphosphate + 2 reduced [2Fe-2S]-[ferredoxin] + 2 H(+) [RHEA:24488]

Pathway: isopentenyl diphosphate biosynthesis via DXP pathway (isoprenoid biosynthesis) in Virgisporangium ochraceum.
